Pseudomonas syringae USA0088
============================

Carbohydrate-active enzymes of this genome, by CAZy family (locus or protein name [GenBank protein]).
Taxonomy ID: 317
Lineage: cellular organisms; Bacteria; Pseudomonadati; Pseudomonadota; Gammaproteobacteria; Pseudomonadales; Pseudomonadaceae; Pseudomonas; group; Pseudomonas syringae group genomosp. 1; Pseudomonas syringae
Glycoside Hydrolases (GH) in 38 proteins; GlycosylTransferases (GT) in 54 proteins; Polysaccharide Lyases (PL) in 7 proteins; Carbohydrate Esterases (CE) in 2 proteins; Auxiliary Activitys (AA) in 1 proteins; Carbohydrate-Binding Modules (CBM) in 9 proteins

GH1 (1): ACTABY_11300 [XYX21950.1]
GH3 (5): ACTABY_09995 [XYX21722.1]; ACTABY_09410 [XYX21616.1]; ACTABY_08715 (NagZ) [XYX21486.1]; ACTABY_15995 [XYX22284.1]; ACTABY_04935 (BglX) [XYX20793.1]
GH10 (1): ACTABY_02400 [XYX20323.1]
GH13 (4): ACTABY_12395 (TreS) [XYX22148.1]; ACTABY_11035 (TreS) [XYX21901.1]; ACTABY_10200 [XYX21759.1]; ACTABY_12400 [XYX22149.1]
GH15 (2): ACTABY_13340 [XYX17674.1]; ACTABY_10245 [XYX21767.1]
GH17+GT2 (1): ACTABY_17660 [XYX18472.1]
GH18+CBM12 (1): ACTABY_01115 [XYX20089.1]
GH19 (1): ACTABY_02000 [XYX20255.1]
GH23 (4): ACTABY_14540 [XYX17897.1]; ACTABY_17970 (MltF) [XYX18532.1]; ACTABY_18440 [XYX18620.1]; ACTABY_08650 [XYX21473.1]
GH23+CBM50+CBM50+CBM50 (1): ACTABY_16095 [XYX18186.1]
GH32 (1): ACTABY_20670 [XYX19035.1]
GH33 (1): ACTABY_07505 [XYX21257.1]
GH39 (1): ACTABY_08595 [XYX21462.1]
GH68 (2): ACTABY_14325 [XYX17856.1]; ACTABY_20705 [XYX19040.1]
GH73 (1): ACTABY_07695 (FlgJ) [XYX21294.1]
GH77 (1): ACTABY_10205 (MalQ) [XYX21760.1]
GH102 (1): ACTABY_20010 (MltA) [XYX18913.1]
GH103 (2): ACTABY_03145 [XYX20461.1]; ACTABY_03115 (MltB) [XYX20455.1]
GH128 (1): ACTABY_10010 [XYX22231.1]
GH186 (2): ACTABY_22555 [XYX19380.1]; ACTABY_24795 [XYX19792.1]
GHnc (1): ACTABY_20565 [XYX19014.1]
GT2 (14): ACTABY_11350 (ArnC) [XYX21959.1]; ACTABY_19740 [XYX18871.1]; ACTABY_09015 [XYX21545.1]; ACTABY_22260 [XYX19326.1]; ACTABY_22550 (MdoH) [XYX19379.1]; ACTABY_19745 [XYX18872.1]; ACTABY_14100 [XYX17813.1]; ACTABY_07715 [XYX21298.1]; ACTABY_19770 [XYX18875.1]; ACTABY_24680 [XYX19774.1]; ACTABY_08995 [XYX21541.1]; ACTABY_18680 [XYX18667.1]; ACTABY_19080 (Alg8) [XYX18744.1]; ACTABY_10170 [XYX21753.1]
GT2+GT2 (1): ACTABY_07710 [XYX21297.1]
GT4 (14): ACTABY_19350 [XYX18796.1]; ACTABY_08990 [XYX21540.1]; ACTABY_19880 [XYX18890.1]; ACTABY_08585 [XYX21460.1]; ACTABY_19890 [XYX18892.1]; ACTABY_08980 [XYX21538.1]; ACTABY_19710 [XYX18866.1]; ACTABY_21810 [XYX19240.1]; ACTABY_08590 [XYX21461.1]; ACTABY_08600 [XYX21463.1]; ACTABY_19810 [XYX18883.1]; ACTABY_08985 [XYX21539.1]; ACTABY_21775 [XYX19233.1]; ACTABY_11290 [XYX21948.1]
GT4+GT4 (1): ACTABY_19780 [XYX18877.1]
GT5 (1): ACTABY_10215 (GlgA) [XYX21762.1]
GT9 (2): ACTABY_21815 (WaaC) [XYX19241.1]; ACTABY_21820 (WaaF) [XYX19242.1]
GT19 (1): ACTABY_17540 (LpxB) [XYX18448.1]
GT28 (1): ACTABY_04335 (MurG) [XYX20675.1]
GT30 (1): ACTABY_21710 (WaaA) [XYX19220.1]
GT32 (2): ACTABY_19135 [XYX18755.1]; ACTABY_21910 (fragment) [XYX19259.1]
GT35 (1): ACTABY_22570 [XYX19383.1]
GT51 (4): ACTABY_02995 (PbpC) [XYX20434.1]; ACTABY_20230 (MrcB) [XYX18948.1]; ACTABY_01275 (MtgA) [XYX20120.1]; ACTABY_22425 [XYX22331.1]
GT73 (1): ACTABY_12365 [XYX22142.1]
GT83 (1): ACTABY_11335 (ArnT) [XYX21956.1]
GT104 (1): ACTABY_06865 (EarP) [XYX21144.1]
GT119 (2): ACTABY_03110 (RodA) [XYX22167.1]; ACTABY_04330 (FtsW) [XYX20674.1]
GT138 (1): ACTABY_18295 (XopaH) [XYX18591.1]
GTnc (4): ACTABY_19255 [XYX18777.1]; ACTABY_12635 [XYX17541.1]; ACTABY_07575 [XYX21271.1]; ACTABY_21760 [XYX19230.1]
PL1 (2): ACTABY_04970 [XYX20798.1]; ACTABY_05735 [XYX20940.1]
PL3 (1): ACTABY_18465 [XYX18625.1]
PL5 (1): ACTABY_19110 [XYX18750.1]
PL7 (2): ACTABY_08190 [XYX21389.1]; ACTABY_21880 [XYX19253.1]
PL9 (1): ACTABY_20155 [XYX22317.1]
CE4 (1): ACTABY_15825 (PuuE) [XYX18140.1]
CE11 (1): ACTABY_04365 (LpxC) [XYX20681.1]
AA10 (1): ACTABY_10880 [XYX21876.1]
CBM48+GH13 (3): ACTABY_12390 (GlgB) [XYX22147.1]; ACTABY_10190 (GlgX) [XYX21757.1]; ACTABY_10210 (TreZ) [XYX21761.1]
CBM50 (4): ACTABY_24445 [XYX19732.1]; ACTABY_21565 [XYX19194.1]; ACTABY_00255 (LysM) [XYX19930.1]; ACTABY_17455 [XYX18433.1]